PK10560.1 targets (part 6 of 6)
Cannabis sativa, PlantRegMap

Method: promoter scan with the factor's binding motif, no further support

Genes with the motif in their promoter, continued:
PK21280.1, PK20015.2, PK25519.1_2, PK09312.1, PK14644.1_3, PK10912.2, PK11908.4_2, PK29256.1, PK01447.3_2, PK16299.1_117, PK29672.1_2, PK13889.1, PK02837.1_3, PK11490.1, PK15164.1_3, PK29258.1_2, PK03744.4_2, PK14234.1, PK11632.1_2, PK04247.1_2, PK00198.1, PK01232.4, PK09855.1_2, PK01171.3, PK09506.2_4,
PK05630.1_5, PK19714.1, PK08537.1, PK17554.2_4, PK05485.1_2, PK04653.1, PK00039.2_2, PK16448.1_2, PK09952.1, PK06147.1, PK24898.1, PK01642.1_3, PK09817.1, PK19294.1_2, PK11119.1_3, PK08623.1, PK22498.1, PK13316.3_2, PK22251.1, PK04931.1, PK05173.1, PK23230.1_3, PK19730.1_2, PK24254.2_2, PK15983.2,
PK19898.1_2, PK04643.1_3, PK10655.1_2, PK29525.1, PK20431.1, PK25600.1_3, PK09282.1_3, PK22194.1, PK18596.1, PK04350.1, PK10755.1, PK11335.2, PK14470.2_4, PK23947.3, PK20771.1, PK03279.6, PK27070.1_621, PK20823.1_2, PK01706.1_2, PK26350.1, PK06187.1_4, PK02932.1_6, PK00313.1, PK17217.2, PK05627.1,
PK20655.1, PK05251.1_5, PK19865.1_2, PK24579.1_2, PK15951.1, PK04832.1, PK06342.3_2, PK21532.1_2, PK14503.2_2, PK21436.2, PK25834.1_55, PK16512.1_2, PK01396.2_2, PK12818.17_3, PK19308.1_3, PK05040.1_2, PK00445.1_2, PK28976.1, PK27029.1_2, PK25621.1_3, PK00289.1, PK05325.1, PK09093.2_4, PK13545.1, PK28913.1,
PK09586.1_3, PK16148.1, PK18134.2_2, PK05791.1, PK20421.1, PK01045.4, PK25889.1, PK12128.1_2, PK01764.1, PK16273.3, PK16299.1_175, PK11389.1, PK27292.1, PK10088.1_2, PK17507.6_3, PK17490.1, PK06535.3, PK23108.1, PK11066.3_3, PK07198.4_6, PK19882.1_2, PK06030.1, PK15750.1, PK06269.4, PK09394.1,
PK08494.1, PK03139.2, PK18434.1, PK23096.1, PK06960.1, PK08036.1_4, PK16060.1_3, PK03156.1_2, PK00665.1, PK17310.1, PK27218.1_4, PK23750.1_2, PK09975.1_2, PK10732.1, PK20613.1, PK01717.1, PK01593.1_2, PK21866.1, PK23526.1, PK03141.3_3, PK27001.1_2, PK09485.1_3, PK02913.2, PK14062.1, PK14773.1_2,
PK06273.1_9, PK08261.1, PK29036.1_4, PK24864.1_2, PK01788.1, PK19216.1_2, PK17780.1, PK10042.4, PK23379.1, PK02789.1_3, PK25974.1, PK25248.1, PK13096.2, PK23042.1, PK22062.1_2, PK07744.1, PK27093.1_3, PK07119.1_2, PK27226.1, PK10807.1_4, PK21177.1, PK28328.1, PK08532.1, PK04696.1, PK12965.1,
PK24768.2, PK14195.1_2, PK14362.1, PK05234.1, PK05303.4_2, PK12274.1_2, PK21312.1_5, PK29341.1, PK00374.3_2, PK16772.12_3, PK09275.1, PK11977.3_4, PK14073.1, PK20008.1, PK24376.1, PK08059.1_2, PK16978.1_2, PK05101.2, PK05117.1_3, PK06687.1_2, PK22210.1, PK09408.4_6, PK18532.1_2, PK05855.1, PK20027.1,
PK01527.1_2, PK03572.1_2, PK25293.1_32, PK12707.2_3, PK01691.1, PK16457.2_7, PK25033.1_2, PK20253.1, PK17682.1, PK09917.1, PK14837.2, PK02802.2_2, PK14319.1_2, PK06064.1_5, PK09665.1, PK19114.1_5, PK17278.1_3, PK01301.3, PK05989.2_2, PK03701.1, PK15900.2, PK07385.1, PK05366.2, PK11625.1_3, PK13660.1,
PK29258.1, PK00121.1, PK25170.1_2, PK01299.1, PK25054.1, PK11937.1_2, PK02802.3, PK13043.1, PK16917.2, PK00517.3_2, PK13073.1, PK08582.1_3, PK21746.1_2, PK13210.1, PK22412.1, PK04393.1, PK14017.1, PK18162.1, PK17648.1_3, PK04133.1, PK06556.1_2, PK11054.1_4, PK29829.1, PK14521.1, PK01904.3,
PK20642.1, PK23363.2_4, PK23132.1, PK07660.2, PK18377.1_2, PK00343.1, PK15454.2, PK04637.2, PK13634.1_2, PK05080.2_3, PK29798.1_2, PK04305.1, PK10398.1, PK23620.1_2, PK25834.1_86, PK09031.2, PK01642.1, PK17424.1, PK21455.1, PK07407.2, PK28968.1, PK15227.1_3, PK14127.1, PK06035.1_2, PK07718.1,
PK12739.3, PK07531.2, PK06411.1_2, PK12071.2_2, PK18130.2, PK22319.1_2, PK17027.1_2, PK18027.2, PK09266.1_2, PK10784.1, PK05746.1_2, PK13311.1, PK17484.1, PK07502.2, PK16897.9, PK14201.1_3, PK02913.3, PK06461.1_2, PK06612.2_3, PK08921.3, PK09276.1, PK04278.1_3, PK11453.1, PK04848.1, PK02521.1_4,
PK24000.1_3, PK13002.1, PK06613.2, PK15687.1, PK22261.1, PK14414.1_4, PK18202.1_4, PK16196.1_3, PK07773.1_2, PK06515.4, PK11444.1_4, PK05624.1, PK04955.2_2, PK02347.1_4, PK19199.1, PK06779.5, PK06951.1, PK04667.2, PK27108.1_3, PK24476.1, PK04263.1_3, PK21473.2, PK08632.1_2, PK17074.2, PK27042.1,
PK23620.1, PK08695.2, PK17531.1_2, PK28477.1, PK09855.2_2, PK14049.1_2, PK10937.1, PK02677.2_17, PK17845.1_3, PK11747.1_3, PK10852.1_3, PK00260.1_80, PK13284.1, PK19296.2, PK20645.1, PK21112.1, PK06757.1, PK17206.1_2, PK24561.1_3, PK23966.1, PK19162.1_3, PK28013.1_2, PK05364.1, PK04986.1_3, PK20439.1,
PK15400.2_3, PK21419.1, PK02677.2_127, PK25014.2, PK02119.1, PK15296.1, PK11622.1, PK07441.1_3, PK28094.1, PK29441.1, PK13548.3_5, PK16152.2, PK26801.1, PK14267.1, PK27412.1, PK04534.5_2, PK14195.1_4, PK06172.1, PK15715.1, PK11126.1_3, PK29211.1, PK29707.1, PK13111.1, PK27909.1, PK11889.1,
PK10820.1, PK21090.1_2, PK18682.1_2, PK16196.1_4, PK19851.1_2, PK17432.1, PK27902.1, PK11240.4, PK05013.1, PK03860.1_3, PK24778.1, PK27637.1_2, PK28365.1, PK00572.1_2, PK22741.1, PK11808.2, PK13877.1, PK02554.1, PK10983.21, PK01915.5_2, PK27066.1, PK18834.1, PK14023.2, PK04897.1_9, PK08144.3_3,
PK16449.1, PK13352.1_3, PK21353.2_3, PK20893.1_3, PK05246.1_2, PK06993.1_2, PK25308.1, PK12409.1_2, PK18795.1_2, PK11305.1_2, PK15599.2, PK10953.2, PK16615.2_2, PK12736.1, PK14530.3, PK03704.1, PK27070.1_526, PK27504.1, PK20370.1, PK22286.1_2, PK20339.1, PK27792.1, PK21450.1, PK16464.1_2, PK17963.1,
PK28981.1, PK11544.1, PK16506.1_9, PK01711.4, PK07597.2_2, PK08286.1, PK10657.1, PK15329.1, PK02936.2_2, PK19007.1, PK18379.1_4, PK03618.1_2, PK11908.3_2, PK14926.2_2, PK02677.15, PK12157.1, PK12240.1_2, PK18618.1, PK10073.2, PK12151.4, PK05094.4_4, PK15929.1, PK09686.1_4, PK24235.1_2, PK24986.1_2,
PK12314.1_2, PK19173.3_31, PK17020.1_4, PK03757.1, PK29583.1, PK20595.1, PK01593.1, PK13881.1, PK23615.1, PK14700.4, PK09409.1, PK09822.1_2, PK13765.1_2, PK26996.1, PK08186.1, PK16169.4_2, PK17644.1_2, PK27136.1_7, PK02369.1_6, PK14406.1_2, PK04445.2, PK02301.1_2, PK03535.2, PK07922.3, PK04003.1,
PK07531.1, PK22398.1, PK19704.1_2, PK08830.3, PK14998.1, PK21841.1, PK02954.1_2, PK16532.1, PK01031.2_2, PK12151.1, PK08333.1_2, PK13924.2_2, PK10443.1_3, PK00202.7_5, PK05334.2, PK13352.1, PK17880.1, PK18880.2_2, PK11662.1, PK01816.1, PK13561.1_2, PK11507.1_4, PK06305.1, PK11013.1_10, PK09943.1,
PK19067.1_2, PK03323.1, PK17202.1, PK06048.3, PK03654.1, PK05886.1_4, PK26596.1, PK10853.1, PK26331.1, PK20587.1_6, PK02165.2, PK17800.1, PK00531.1, PK25757.2, PK16700.1, PK15851.1, PK03913.1_4, PK17635.1_4, PK02640.4, PK02017.2, PK09545.2, PK19024.1, PK15658.1, PK22992.1_2, PK13611.1_5,
PK06920.1_2, PK16720.1_2, PK22839.1_3, PK14476.1_2, PK07565.1_2, PK29501.1, PK08336.1_2, PK00932.2, PK02710.4, PK15255.1, PK28980.1, PK11908.4, PK04571.1_3, PK03622.1_2, PK04909.1, PK01311.2, PK00841.1_2, PK11705.1, PK19205.1, PK16421.12_8, PK00069.4_2, PK11801.1_5, PK12315.1, PK07832.3_2, PK19480.1,
PK11028.1, PK15720.1, PK01646.1, PK01524.4_2, PK19392.1, PK11374.1, PK14620.1, PK28792.1, PK06795.1, PK16352.1, PK03628.1_2, PK15535.1_3, PK07526.1, PK10050.1_7, PK29276.1_2, PK24428.1_3, PK15228.2, PK04499.1, PK24643.1, PK28688.1_3, PK21420.2_2, PK16129.1, PK01702.1, PK06548.1_3, PK03187.1_2,
PK23680.1, PK06343.1, PK13895.1, PK04265.1_4, PK08935.4, PK04916.2, PK23007.2_2, PK08282.2_2, PK06301.1, PK15993.1, PK25755.1, PK26283.1, PK17376.1, PK26253.1_2, PK16019.1, PK10162.1_2, PK08377.1, PK09058.1_4, PK05890.1_2, PK04702.1_21, PK27070.1_364, PK02397.1_3, PK19882.1, PK01970.3_7, PK08316.1,
PK02578.2, PK26926.1_3, PK29528.1, PK19002.1_2, PK11208.1, PK05880.1, PK24910.1_2, PK22334.1_4, PK00387.1, PK22659.1, PK10510.1_2, PK02120.1, PK01800.1_2, PK21915.1, PK14132.1_2, PK24732.1, PK22477.1, PK03214.2, PK09110.2, PK14129.1, PK10050.1_6, PK15279.2_3, PK11120.3, PK23795.1_2, PK03261.1_3,
PK28534.1, PK29009.1, PK18060.1, PK13541.1, PK06224.1_2, PK11211.2_2, PK06294.1_3, PK13697.1_2, PK24605.1_12, PK01708.1, PK28468.1, PK12053.1, PK00713.2_2, PK19825.1, PK13462.1, PK05117.1_2, PK06148.1, PK07996.1, PK08820.1_2, PK19233.1_2, PK20264.1, PK05180.1, PK05414.1_2, PK18379.2_2, PK27106.1_16,
PK14564.5, PK16205.1, PK04880.1, PK00042.1, PK21150.1_3, PK23117.1, PK13548.2_5, PK12051.1, PK06603.1, PK02109.1, PK03973.2_2, PK05571.1, PK11166.4, PK21594.2, PK05339.3, PK21617.1, PK23086.1, PK05604.1_4, PK14431.1, PK01891.1, PK27340.1, PK13777.1, PK02576.1_3, PK17114.2_2, PK02727.2,
PK04669.1_3, PK08658.1_2, PK16953.1_2, PK08712.1, PK12844.2, PK02237.1, PK04169.1_4, PK23363.2_3, PK17526.1_2, PK10072.1, PK27093.1_4, PK28479.1_2, PK11622.1_2, PK17546.1, PK12233.1, PK10363.2, PK06454.1_3, PK25442.1, PK15772.1, PK27195.2, PK11404.3, PK20062.1, PK17442.1, PK25937.1, PK01820.1,
PK13567.1, PK16702.4, PK26334.1_3, PK04642.3_2, PK20371.1, PK29467.1_3, PK13206.2, PK24249.1, PK09011.1_2, PK01100.3_4, PK25931.1, PK01217.1, PK02574.1_5, PK14252.1, PK21668.1, PK03300.3, PK12539.1, PK26144.1_3, PK14278.10, PK12987.1_2, PK12608.1_2, PK23461.1, PK15738.2_10, PK09187.1, PK26232.1_2,
PK15834.2_2, PK07662.1, PK02677.2_52, PK06911.1, PK29843.1_2, PK12772.3, PK21591.1, PK14619.1, PK14699.1, PK12305.1_3, PK19501.1_3, PK04696.2, PK10558.1, PK00091.2, PK03109.1, PK12040.1_2, PK24663.1, PK01822.3, PK19967.1_2, PK03108.2_2, PK22066.15, PK01028.16, PK23348.1_3, PK08103.1, PK09975.1,
PK12212.1_3, PK01904.2, PK20780.1, PK23247.1_2, PK19491.1_2, PK13141.1_2, PK02987.4_225, PK15671.2_3, PK05232.1_2, PK04819.2_2, PK20715.1_2, PK09349.1_2, PK07287.1, PK13864.1_2, PK26250.1, PK23330.1_2, PK01073.2, PK01915.3_2, PK10912.2_2, PK02399.1, PK19385.1, PK12900.2, PK16331.1, PK24830.1, PK10025.2,
PK01692.10, PK10836.1_2, PK21420.1, PK25767.1_2, PK02484.1, PK08492.1, PK10058.2_2, PK02116.1, PK28971.1_2, PK04694.1, PK06272.1, PK10696.1_3, PK16203.1_2, PK11018.1_27, PK12325.1_3, PK15513.1_2, PK26355.1, PK27070.1_435, PK01940.1, PK22088.1_22, PK06080.1_3, PK16568.1, PK02363.1, PK12526.1_3, PK18417.1,
PK27136.1_3, PK03614.1_4, PK08554.1, PK05998.3_2, PK23163.1, PK03161.1, PK20271.1, PK27706.1_2, PK24549.1_2, PK10959.1_3, PK28683.1, PK18250.2_3, PK19666.1, PK24351.1_2, PK10411.1_2, PK08074.3, PK19948.1_4, PK09922.1, PK18558.1, PK08250.1, PK06376.1, PK05767.1, PK08205.1, PK20786.2, PK17663.1,
PK02460.1, PK27070.1_580, PK27010.1, PK16727.7, PK25823.1_5, PK21139.1_2, PK24966.1_4, PK10504.1, PK29716.1_3, PK28201.1_2, PK04458.1_2, PK13136.1, PK15629.1_2, PK12537.2, PK16520.1, PK09664.2, PK03069.1_2, PK03394.1_3, PK15159.1_2, PK14981.2, PK12413.1_4, PK02354.2, PK14558.1, PK13421.1, PK09338.1_2,
PK18887.1, PK12420.1, PK14107.1_4, PK17437.2, PK22345.2_2, PK11329.1, PK11102.1_2, PK12621.3_2, PK05510.1, PK16092.1_2, PK00405.1_4, PK06612.2, PK01143.1, PK18698.1, PK26639.1_3, PK27216.1_2, PK06081.1_4, PK07760.1_2, PK21494.1, PK05354.1_2, PK15030.1, PK07973.2, PK04723.1_3, PK17943.1_3, PK28942.1,
PK07313.1, PK21878.1, PK14816.1_2, PK10276.1_3, PK20701.1, PK01424.1, PK01927.1_5, PK21290.1_3, PK13501.1, PK22233.1, PK09379.2_2, PK01649.1_3, PK06959.1, PK08159.1_2, PK18440.1_2, PK26423.1, PK25971.1_5, PK16751.1, PK11980.1_16, PK15996.12, PK00306.2, PK17381.1_2, PK17212.1, PK09198.4, PK20786.2_4,
PK12812.1, PK02380.1_3, PK03835.1, PK09725.1_3, PK01210.1, PK10983.32, PK20377.1, PK24503.1_2, PK11803.1_2, PK17502.2_3, PK10271.2_3, PK20678.1_3, PK19311.1_3, PK15365.1_2, PK01556.1_11, PK08082.1, PK06765.1, PK02987.2_67, PK02122.1, PK01371.2, PK27070.1_538, PK02288.1, PK04492.1_2, PK01785.2, PK06612.2_4,
PK14331.1_3, PK13574.1_2, PK13420.2_3, PK06696.2_2, PK20449.1_2, PK25429.1, PK21212.1_2, PK04256.10, PK18533.1_2, PK01223.1, PK01896.2_2, PK25567.1, PK10433.3_2, PK23551.1_2, PK14966.2, PK02044.1_5, PK12233.1_2, PK14881.1, PK03018.1, PK29302.1_3, PK17442.2, PK19672.1, PK24881.1, PK22986.1_6, PK27070.1_602,
PK00632.2, PK24458.1, PK05707.2_5, PK07198.1_2, PK05752.1_2, PK21853.1_4, PK08268.2, PK25351.1_2, PK19581.1_3, PK26448.1, PK27616.1_2, PK28374.1, PK23975.2, PK08276.2, PK22575.1_2, PK01616.3, PK22150.1, PK10534.1_2, PK14726.3, PK09753.2, PK22071.1, PK09012.1_2, PK14922.1, PK23385.1, PK27855.1_4,
PK10092.1, PK24030.1, PK24902.1, PK27964.1, PK21885.1_3, PK26423.1_2, PK18828.1, PK05461.1, PK15397.1, PK03456.2, PK02226.1_2, PK07120.1_6, PK17707.1_37, PK13531.1_3, PK14766.1, PK00999.1, PK26285.1, PK05806.1_6, PK12485.1, PK05537.1, PK04755.1, PK20009.2, PK27400.1_2, PK20414.1, PK13848.2_2,
PK19740.1_2, PK07505.2_5, PK20514.1, PK29301.1, PK19498.1, PK13991.1, PK21365.2, PK22721.1_2, PK08388.1, PK13605.1, PK12552.2, PK03834.1, PK07227.1_2, PK27882.1, PK23602.1_3, PK10968.2_2, PK26057.1, PK08489.1_7, PK10036.1, PK04759.4_2, PK10684.1, PK03852.1, PK23346.1_3, PK28930.1_2, PK00941.1,
PK17391.1, PK00843.1_3, PK27288.1_2, PK01023.14_50, PK13117.1_3, PK27070.1_59, PK23499.1, PK02677.1_157, PK27400.1, PK06704.1_2, PK12076.2, PK11686.1_4, PK03088.1_2, PK24226.1_2, PK11965.4_2, PK13448.1_3, PK16189.1_3, PK09285.1_4, PK01027.1_2, PK05410.1_3, PK17112.1, PK11959.1_3, PK11597.1_3, PK01673.3_2, PK21506.1,
PK03351.1_2, PK06314.1_3, PK10441.1_2, PK03358.1_3, PK08734.1, PK27070.1_206, PK27757.1, PK10341.1_2, PK05577.2, PK24508.1_2, PK18897.2_2, PK14202.1, PK21987.1, PK11472.3, PK11201.1, PK05366.2_5, PK14829.1_2, PK23538.1_3, PK28617.1, PK11444.2_4, PK14621.1_3, PK01904.4, PK10481.1, PK25494.1_2, PK23841.1,
PK08890.1, PK11595.1_3, PK04945.1, PK19943.1, PK02596.1, PK13324.1_2, PK22366.1_17, PK24428.2, PK10214.1_2, PK03325.1_6, PK02350.3_2, PK18720.1, PK26472.1, PK02987.1_2, PK05672.1, PK23259.2, PK26637.1_3, PK00598.1, PK19441.1_4, PK00412.1, PK12251.1_4, PK22183.1, PK29287.1_2, PK10775.3_3, PK21300.1_2,
PK00749.1, PK13632.6_2, PK03423.1_2, PK17814.1_3, PK06804.1, PK13759.1, PK01053.1_2, PK19123.1, PK08820.1_3, PK26362.2_2, PK11158.2_2, PK09938.2, PK21857.1, PK06193.1, PK12708.1, PK05993.1_3, PK15652.1, PK22842.1_2, PK09722.1_2, PK27150.1_2, PK21958.1, PK02480.2, PK20713.1, PK08883.1_2, PK01089.2,
PK13577.1_5, PK12218.2, PK22066.8, PK01104.1, PK19095.1_4, PK07629.1, PK08489.1_4, PK09663.1, PK04116.1, PK20913.1, PK27921.1, PK29524.1_2, PK01661.1_3, PK10862.1_3, PK01388.6, PK23756.1, PK09653.8, PK12660.1, PK13064.1, PK15357.1_2, PK02840.1, PK25296.2, PK23822.1, PK07288.1_2, PK04231.2,
PK16635.1, PK18639.1_2, PK25052.1_2, PK09748.1, PK15803.1, PK19252.1, PK03279.2_3, PK26360.1_2, PK28800.1, PK09393.1_2, PK25311.1_2, PK23587.1, PK17196.1_2, PK10684.1_2, PK29261.1_3, PK16046.1, PK20594.1_3, PK06604.1_2, PK17293.1, PK16995.1_2, PK07035.1, PK24393.1, PK06035.1_4, PK02987.4_248, PK17561.2,
PK19936.1, PK21865.1, PK18549.1_64, PK14446.1, PK11616.1, PK02778.1, PK22664.1, PK08982.1, PK27428.1, PK01730.1_2, PK15900.2_2, PK01706.1, PK11053.2_2, PK11398.1, PK14280.1_3, PK27448.1, PK08624.1, PK02611.7, PK27070.1_56, PK02407.1_2, PK22873.1, PK21883.2, PK24682.1, PK05843.1_3, PK03249.1_2,
PK23714.1_3, PK04833.1_2, PK11789.1, PK27070.1_43, PK08382.1, PK23428.1_3, PK15592.1_2, PK06394.1_2, PK06759.1_3, PK09952.3_3, PK09345.1_2, PK01192.1_2, PK16322.1, PK21757.1, PK12094.3, PK24974.1_2, PK27070.1_12, PK29712.1, PK25953.1, PK12026.1, PK18415.1_2, PK01664.1_2, PK11161.4, PK11328.1_3, PK27235.1,
PK13651.1_3, PK20785.1_3, PK07885.1, PK07758.1_2, PK19308.2_2, PK02187.1, PK26913.1_3, PK12791.1_3, PK04659.1_4, PK02782.1_5, PK12707.4, PK06359.1, PK06077.2, PK16097.1_2, PK06048.1, PK10088.1_5, PK27194.1_3, PK01269.4_2, PK14476.2_3, PK10043.8_2, PK11610.1, PK28411.1, PK14968.1_4, PK16724.1_3, PK09544.1,
PK00068.1, PK18558.1_6, PK03744.2, PK07999.1, PK01146.2_2, PK03879.1_2, PK08790.2, PK00394.1_2, PK28333.1, PK13159.1_2, PK13477.2, PK05577.1_4, PK12271.1_2, PK06618.1_2, PK25381.2, PK08661.1, PK19740.1, PK23932.1, PK05303.3_2, PK15564.1, PK13506.3_2, PK27070.1_250, PK23673.1, PK14752.2, PK16175.1_5,
PK29577.1, PK14528.1_2, PK09648.1, PK13398.1_2, PK02403.1, PK03319.1_2, PK03486.1, PK26275.1_2, PK26171.2, PK02358.1, PK25715.1_2, PK24613.1_2, PK00165.1_3, PK24263.2_3, PK05314.1, PK18971.1, PK21810.1, PK12520.2_2, PK12607.1, PK08609.2, PK00019.3, PK09400.1, PK24197.1_3, PK20363.2, PK00310.1,
PK20753.1, PK02985.3, PK14180.1_2, PK25485.1_2, PK10363.2_2, PK08689.1, PK13046.1, PK13238.1_3, PK15964.1_4, PK10198.4_2, PK28260.1, PK09319.2, PK08340.1_4, PK10231.1_4, PK20949.2, PK10676.2_3, PK27070.1_248, PK29828.1, PK24977.1_5, PK19895.1_3, PK12035.2, PK20900.1_2, PK15166.1, PK01654.2_2, PK21320.1,
PK26360.1, PK20018.4, PK00098.4_3, PK12172.1, PK18789.1_4, PK12792.7, PK27456.1, PK10206.1, PK17708.1_3, PK08561.3_4, PK10329.1_2, PK21473.2_2, PK16175.1_3, PK11188.1_3, PK02674.1, PK23197.1, PK00755.1, PK09585.1, PK00834.3_2, PK24896.1_3, PK22556.1, PK22108.1, PK18607.1, PK11881.1_2, PK17819.1,
PK23447.1, PK25837.1, PK06818.1, PK24810.1_5, PK13522.2_2, PK03838.1_2, PK00405.1_2, PK06603.1_2, PK14678.1_2, PK14195.2_2, PK18968.1, PK20834.1, PK14327.1_2, PK21160.1, PK16660.1, PK17278.1, PK10187.1, PK13900.1_2, PK06042.1_3, PK11349.1_2, PK29452.1, PK12578.2_2, PK00801.1_2, PK04702.1_29, PK21057.1,
PK21260.1_2, PK22366.1_7, PK25910.1_3, PK04061.2, PK16992.1, PK14258.1, PK00513.1_2, PK27651.1_2, PK03772.1_3, PK17473.1_2, PK27041.1, PK08319.1, PK13061.1, PK13475.1_3, PK18793.1, PK08887.1_2, PK10524.1, PK07098.1_2, PK10612.1_2, PK21094.1_3, PK14406.1, PK09845.2_2, PK23561.1_2, PK26730.1, PK24607.1,
PK16528.1, PK20718.1, PK00765.1, PK14228.1_2, PK01408.4, PK08145.2, PK02237.1_2, PK23454.1_2, PK01439.2_3, PK11406.1, PK03300.2_4, PK05952.1, PK00006.1_2, PK01733.4_2, PK17487.1, PK07717.1_2, PK09773.1_2, PK03492.2_3, PK09584.2_2, PK01873.3, PK14684.1, PK07712.1, PK14593.1, PK13469.1, PK10836.2_2,
PK09170.1, PK10797.1_2, PK16502.1, PK13447.1_2, PK12844.1, PK10603.1_2, PK18828.1_3, PK02809.1, PK02743.1, PK09212.1_4, PK26575.1_2, PK05061.1, PK14380.1, PK13548.3_4, PK09678.1_3, PK01742.1_2, PK21051.1_2, PK25971.1_6, PK21984.1, PK17940.1, PK24021.2, PK04147.1, PK18796.1, PK00805.1, PK08393.1,
PK27228.1, PK04336.2_2, PK18860.1_14, PK20997.1_5, PK06946.1, PK13316.1_3, PK07163.1_2, PK29455.1, PK12625.1, PK08050.3, PK01713.3, PK17518.1_5, PK08523.2, PK01023.14_146, PK10377.3_3, PK12113.2, PK00202.7_2, PK01711.1, PK27070.1_166, PK10620.29, PK07683.1, PK15500.1, PK26300.1_3, PK10337.2, PK06251.1_3,
PK15568.2, PK21711.1, PK28499.1_4, PK07362.1, PK23601.1, PK00327.1, PK12834.1, PK15272.1, PK28774.1, PK16519.1, PK01927.2_4, PK07593.1, PK15415.1, PK07891.1_4, PK18808.1_2, PK06737.1_2, PK19722.1, PK08921.1_2, PK09297.1, PK02987.2_18, PK13684.1_3, PK26016.1, PK23821.1_2, PK07040.1_17, PK15136.1_3,
PK09901.1, PK01392.1, PK05055.1, PK04041.1, PK29702.1, PK00094.2_2, PK03492.3, PK26921.1, PK07330.2, PK02382.3_2, PK12324.1, PK10103.4, PK05344.4_3, PK02258.1, PK05985.1_7, PK23299.1_22, PK02987.2_187, PK28391.1_4, PK11691.1_3, PK22323.1, PK04247.1, PK11691.2, PK19985.1, PK21520.1_4, PK09034.2,
PK11044.2, PK15977.2, PK09518.1, PK01104.2_2, PK22286.2, PK24555.1, PK20952.1, PK24253.1, PK01389.1, PK18442.1, PK11030.1_3, PK24683.1_4, PK05117.2_2, PK09345.1, PK04850.2, PK02579.2, PK06174.1_2, PK02311.5_2, PK16412.1, PK15478.3, PK06250.1_3, PK27791.1, PK03571.1_4, PK17393.1, PK23330.1,
PK14414.1, PK23523.2, PK15691.3, PK04916.1, PK18379.2_3, PK00801.1_3, PK08324.1_2, PK23645.1, PK00840.1, PK24755.1, PK02510.7, PK13296.2, PK11630.1_3, PK18385.1, PK28315.1, PK06940.1, PK23669.1_2, PK22267.1, PK22920.1, PK27595.1, PK28551.1, PK23753.1, PK15220.1_2, PK04558.1, PK02542.1_12,
PK19724.1_2, PK06134.1_3, PK16095.2, PK19264.1_2, PK22017.1, PK10363.1_4, PK21920.1_2, PK23164.1_4, PK17912.2_2, PK04428.1_3, PK02535.1_3, PK25299.1, PK09376.1, PK21982.3, PK27461.1, PK25914.1_4, PK22708.1, PK08174.2, PK02239.1_4, PK01028.23, PK06722.1, PK10072.1_2, PK24950.1, PK15961.1_2, PK28004.1_5,
PK19346.1_2, PK09855.1_3, PK02284.2_2, PK10573.1, PK20200.1_4, PK11378.1_3, PK11937.1_3, PK11317.2, PK27707.1_2, PK03847.1_2, PK03545.1_3, PK00408.3, PK24372.1, PK20325.2, PK24510.1_3, PK04459.1, PK15136.2, PK00494.1_2, PK04296.1_3, PK04061.2_4, PK02452.1, PK08625.2, PK04659.1_2, PK22458.1_5, PK18664.1_2,
PK19703.1_5, PK18797.2_3, PK22570.1, PK02653.1_2, PK06923.1_2, PK12707.1_5, PK07536.1_2, PK03206.1, PK04959.1_2, PK01351.2_3, PK11356.1_2, PK07427.1_2, PK09457.2, PK24103.1, PK03837.1, PK10018.2_2, PK20797.1_3, PK02987.2_191, PK22710.1_2, PK12210.1_3, PK01335.2, PK19476.1, PK14183.1_2, PK06900.2, PK08066.1_4,
PK01490.3, PK23299.1_27, PK05430.1, PK24714.1, PK01904.1_2, PK21232.1_3, PK05381.1_4, PK08921.1, PK20346.1, PK02719.3_2, PK06783.1_2, PK19603.1_3, PK28260.1_2, PK12562.1_3, PK15339.2_2, PK00610.3_2, PK06205.1, PK16299.1_9, PK11652.2_2, PK28989.1_4, PK24902.1_2, PK24799.1_2, PK11016.1, PK22784.1, PK06834.1,
PK02351.2, PK13831.1_2, PK21560.3, PK22894.1, PK25808.1, PK24501.1, PK14073.1_3, PK03316.1_2, PK26171.2_2, PK04965.1, PK07836.1_2, PK10735.1, PK03816.1, PK22063.1_2, PK03219.1, PK20168.1, PK23213.1_2, PK03185.1_5, PK17816.1, PK09653.8_2, PK17905.1, PK00142.1_2, PK12694.1_5, PK12931.1_2, PK05067.1_4,
PK01927.4, PK20018.1_3, PK08026.1, PK04576.1_2, PK15659.1, PK12509.2, PK05319.2, PK10953.4, PK05980.1_3, PK12275.5, PK00753.1_2, PK13764.1_2, PK24266.1, PK29252.1, PK27070.1_39, PK27135.1_3, PK17738.1_3, PK25180.1, PK26579.1, PK06679.1, PK23295.1, PK22215.1, PK09783.1, PK06128.1_3, PK21925.1,
PK02126.1_2, PK13077.1, PK26817.1_2, PK09979.1_5, PK25753.1_2, PK29118.1_2, PK23669.1, PK08650.1, PK02739.2, PK23820.1_2, PK05604.1_2, PK11908.8, PK00173.1_5, PK00260.1_4, PK23613.1, PK20333.1, PK28015.1_2, PK26827.1_2, PK27070.1_280, PK18148.1, PK02703.2, PK29064.1_5, PK07988.1_2, PK26492.1, PK10840.4,
PK08827.1, PK02446.1, PK04894.2, PK19808.1_2, PK11625.2_2, PK08921.2, PK18295.1, PK29688.1, PK02957.1_3, PK11964.1_2, PK01316.1, PK24065.1, PK08448.2_2, PK01649.2_4, PK17001.1, PK04618.1_2, PK24144.1_4, PK03244.1, PK21676.1, PK21056.1_3, PK04748.5_2, PK24286.1_3, PK11188.2_2, PK05084.1_2, PK29434.1_3,
PK10238.1_2, PK20439.1_2, PK04952.1, PK01023.3_7, PK00128.1_3, PK22068.1_2, PK19561.1, PK07069.1_2, PK13145.1, PK03977.1, PK06269.3_2, PK09114.1, PK15884.1, PK14146.1_2, PK16469.1, PK00242.2, PK14904.1, PK09192.1, PK22327.1, PK03239.1_3, PK04971.1_2, PK23173.1, PK26049.1, PK14031.1, PK26857.1,
PK15186.2_2, PK26883.1_2, PK25710.1, PK01025.1, PK10742.1, PK03943.2_2, PK05796.1, PK11916.1, PK16919.1_2, PK12847.1, PK10897.1, PK18968.2, PK09754.1, PK15495.5, PK26427.1_2, PK19682.1_2, PK07948.1, PK17339.1_2, PK02720.1, PK15110.1, PK28619.1, PK10953.3_2, PK09335.1, PK06495.1, PK24263.2_2,
PK15140.1, PK00711.4_2, PK14381.1_3, PK20079.1, PK18917.1, PK06296.1, PK00376.2, PK01970.1_63, PK08726.2, PK03886.1, PK08463.1_2, PK25033.1, PK23601.1_2, PK13779.1, PK22680.1_3, PK21952.1_6, PK25684.1, PK28619.1_3, PK18460.1, PK07352.1, PK19430.1, PK23355.1, PK04031.1, PK03510.1, PK07920.1,
PK19308.2, PK11446.1_3, PK07854.1, PK05908.1, PK21093.2, PK10339.1, PK21734.1, PK11984.1, PK22430.1_4, PK05668.1, PK12369.1_3, PK22835.1, PK25950.1, PK02369.1_4, PK07509.1, PK15486.1_2, PK01429.3, PK01190.2, PK25003.1, PK18004.1, PK26124.1_2, PK11881.1, PK19295.1, PK02882.1, PK23665.1,
PK12851.1, PK15827.1, PK26961.1_2, PK26889.1, PK10620.4, PK14303.1_2, PK17408.1, PK09458.3, PK17747.1, PK25704.1_2, PK06586.1_2, PK24038.1_2, PK13910.1, PK09297.1_3, PK01130.4, PK19586.1_2, PK17928.1, PK12959.1, PK08816.1, PK08770.3_2, PK02172.1_3, PK20555.1_2, PK01166.1_3, PK25215.1, PK15444.1,
PK26107.1, PK04874.1, PK16998.1, PK20247.1_4, PK03405.1_2, PK27125.1, PK05404.1_3, PK01696.2_2, PK22580.1, PK10498.2, PK10676.2_4, PK24660.1, PK09620.1, PK27327.1_2, PK12792.5, PK05990.2, PK19613.1_2, PK28183.1, PK23623.1, PK24197.1_2, PK06468.1, PK14190.1, PK11617.3, PK09491.1, PK24979.1_2,
PK05114.1_2, PK18200.1, PK29868.1, PK13960.2_2, PK06713.1, PK02097.2, PK04182.1_2, PK23938.1, PK15320.1, PK13577.1_2, PK25846.1_4, PK25001.1_2, PK00565.2, PK19595.1_3, PK01759.1, PK07138.1, PK17956.1, PK15713.1_2, PK02861.1_3, PK02576.1_2, PK25803.1, PK05814.2, PK02458.1_2, PK14971.1, PK12376.1,
PK08846.1_2, PK14782.3_2, PK27440.1_2, PK21803.1_3, PK02311.5, PK09686.2_2, PK07098.1, PK09612.1_4, PK10836.18, PK16095.2_2, PK08200.1, PK19801.1_4, PK05537.1_3, PK12289.2_3, PK02013.2, PK11901.1, PK11908.3_3, PK27592.1_2, PK15575.1, PK13530.1_2, PK13270.1_2, PK02154.1, PK13346.1_3, PK08130.1_2, PK27376.1,
PK01817.1_3, PK05646.2, PK18339.1_2, PK14319.7, PK10578.1, PK06694.2, PK01477.1_2, PK20184.1, PK26780.1, PK17602.1_2, PK08614.1, PK10013.1, PK19854.2, PK27508.1, PK08953.1, PK04130.1, PK27033.2_2, PK07978.3, PK11191.1, PK29666.1, PK17350.1, PK04556.1, PK21873.1_4, PK16669.1, PK15454.1,
PK06612.3_4, PK13626.1_4, PK05885.1_3, PK12053.1_2, PK06542.2, PK27777.1_3, PK07726.1, PK14266.1, PK26913.1, PK28479.1, PK13799.2, PK04750.2, PK14629.2, PK25179.1, PK00173.13_2, PK20100.1_2, PK26784.1, PK03324.1_3, PK03928.3, PK15714.2_4, PK26462.1, PK04642.2_4, PK12076.1_2, PK09940.1, PK23257.1_2,
PK08854.1_2, PK09338.2, PK10906.1_2, PK28788.1_2, PK09008.1_2, PK22171.2_2, PK05630.1_3, PK29358.1_4, PK01935.1, PK19554.1, PK23770.1, PK25901.1, PK06003.2, PK23843.1, PK13224.1_2, PK28570.1, PK19521.1_3, PK13548.3_3, PK19519.1, PK03325.2_8, PK06048.1_3, PK07915.1, PK08519.1, PK15778.1_2, PK21327.1,
PK28919.1_2, PK15560.1, PK00819.1_2, PK21110.1, PK04568.1_2, PK11066.8, PK28996.1, PK26151.1_3, PK06246.1_4, PK04766.1_2, PK03592.2, PK22968.1, PK14967.1, PK20388.1_2, PK06523.2, PK20762.1_3, PK07765.1, PK12650.2_4, PK26843.1, PK05864.1, PK29656.1, PK14669.1_3, PK25901.1_2, PK24875.1, PK16372.1,
PK15624.1, PK12503.1_8, PK01239.1_3, PK00281.1_3, PK16457.1_7, PK13732.1, PK17354.1_4, PK00206.1, PK05225.2, PK08605.1_3, PK28366.1, PK19189.1_2, PK22649.1, PK05866.1, PK21474.2, PK21837.1, PK16591.1_6, PK24488.1_2, PK28794.1, PK03892.1, PK12849.2_2, PK20038.1, PK12210.1, PK02684.3, PK01023.14,
PK17779.1_3, PK26257.1, PK17898.2_3, PK04272.1, PK13495.1, PK15117.1_2, PK02677.2_84, PK16778.1, PK11524.1_5, PK13557.1, PK18927.1_2, PK07536.3, PK21931.1, PK22850.1_4, PK28847.1, PK01927.4_3
